Menaquinone biosynthesis in Callithrix jacchus

Class: Quinol/quinone metabolism. Proteins placed by automatic annotation (unreviewed entries).

Member: 4-hydroxybenzoate polyprenyltransferase (EC 2.5.1.39). Genes: UBIAD1 (U3EFD3)
  menadiol + (2E,6E,10E)-geranylgeranyl diphosphate = menaquinol-4 + diphosphate [RHEA:74083]
  all-trans-decaprenyl diphosphate + 4-hydroxybenzoate = 4-hydroxy-3-(all-trans-decaprenyl)benzoate + diphosphate [RHEA:44564]
Other members. Genes: UBIAD1 (A0ACM8QXC9)
